Organism: Gracilariopsis chorda. Proteins placed by automatic annotation (unreviewed entries).

Sub-pathway: IMP from hypoxanthine
Step 1 of 1: hypoxanthine phosphoribosyltransferase (EC 2.4.2.8). Genes: BWQ96_02854 (A0A2V3IZ07)
  IMP + diphosphate = hypoxanthine + 5-phospho-alpha-D-ribose 1-diphosphate [RHEA:17973]

Pathway: IMP biosynthesis via salvage pathway (purine metabolism) in Gracilariopsis chorda.
